Cell Envelope Biosynthesis in Cohnella panacarvi Gsoil 349
Subsystem of EMBL GEMs Cohnella panacarvi Gsoil 349, a genome-scale metabolic model of Cohnella panacarvi Gsoil 349. It holds 114 reactions and 49 genes.
The model file names no subsystems; reactions are grouped by the subsystem or pathway that their identifiers have in BiGG, VMH, KEGG or MetaCyc, so a group may be only a fragment of its pathway.

1. 3-oxoacyl-[acyl-carrier-protein] reductase (n-C4:0) (3OAR40), EC 1.1.1.100
   Acetoacetyl-ACP + H+ + NADPH <=> (3R)-3-Hydroxyacyl-[acyl-carrier protein] + NADP+  (cytosol)
   Genes: WP_027084370.1 or WP_027084523.1 or WP_027085612.1 or WP_035121460.1

2. 3-hydroxyacyl-[acyl-carrier-protein] dehydratase (n-C4:0) (3HAD40), EC 4.2.1.58
   (3R)-3-Hydroxyacyl-[acyl-carrier protein] => But-2-enoyl-[acyl-carrier protein] + H2O  (cytosol)

3. Enoyl-[acyl-carrier-protein] reductase (NADH) (n-C4:0) (EAR40x), EC 2.3.1.-
   But-2-enoyl-[acyl-carrier protein] + H+ + NADH => Butyryl-ACP (n-C4:0ACP) + NAD+  (cytosol)

4. 3-oxoacyl-[acyl-carrier-protein] synthase (n-C6:0) (3OAS60), EC 2.3.1.86
   Butyryl-ACP (n-C4:0ACP) + H+ + Malonyl-[acyl-carrier protein] => 3-Oxohexanoyl-[acyl-carrier protein] + Acyl carrier protein + CO2  (cytosol)
   Genes: WP_027084254.1 or WP_027087213.1 or WP_035119812.1

5. 3-oxoacyl-[acyl-carrier-protein] reductase (n-C6:0) (3OAR60), EC 2.3.1.86
   3-Oxohexanoyl-[acyl-carrier protein] + H+ + NADPH <=> (R)-3-Hydroxyhexanoyl-[acyl-carrier protein] + NADP+  (cytosol)
   Genes: WP_027084370.1 or WP_027084523.1 or WP_027085612.1 or WP_035121460.1

6. 3-hydroxyacyl-[acyl-carrier-protein] dehydratase (n-C6:0) (3HAD60), EC 4.2.1.59
   (R)-3-Hydroxyhexanoyl-[acyl-carrier protein] => H2O + Trans-Hex-2-enoyl-[acyl-carrier protein]  (cytosol)

7. Enoyl-[acyl-carrier-protein] reductase (NADH) (n-C6:0) (EAR60x), EC 2.3.1.-
   H+ + NADH + Trans-Hex-2-enoyl-[acyl-carrier protein] => Hexanoyl-ACP (n-C6:0ACP) + NAD+  (cytosol)

8. 3-oxoacyl-[acyl-carrier-protein] synthase (n-C8:0) (3OAS80), EC 2.3.1.86
   H+ + Hexanoyl-ACP (n-C6:0ACP) + Malonyl-[acyl-carrier protein] => 3-Oxooctanoyl-[acyl-carrier protein] + Acyl carrier protein + CO2  (cytosol)
   Genes: WP_027084254.1 or WP_027087213.1 or WP_035119812.1

9. 3-oxoacyl-[acyl-carrier-protein] reductase (n-C8:0) (3OAR80), EC 2.3.1.86
   3-Oxooctanoyl-[acyl-carrier protein] + H+ + NADPH <=> (R)-3-Hydroxyoctanoyl-[acyl-carrier protein] + NADP+  (cytosol)
   Genes: WP_027084370.1 or WP_027084523.1 or WP_027085612.1 or WP_035121460.1

10. Acyl-[acyl-carrier-protein] synthetase (n-C14:0) (AACPS1), EC 6.2.1.20
   Acyl carrier protein + ATP + Tetradecanoate (n-C14:0) => AMP + Myristoyl-ACP (n-C14:0ACP) + Diphosphate  (cytosol)

11. 3-oxoacyl-[acyl-carrier-protein] synthase (n-C16:0) (3OAS160), EC 2.3.1.86
   H+ + Malonyl-[acyl-carrier protein] + Myristoyl-ACP (n-C14:0ACP) => 3-Oxohexadecanoyl-[acyl-carrier protein] + Acyl carrier protein + CO2  (cytosol)
   Genes: WP_027084254.1 or WP_027087213.1 or WP_035119812.1

12. 3-oxoacyl-[acyl-carrier-protein] reductase (n-C16:0) (3OAR160), EC 2.3.1.86
   3-Oxohexadecanoyl-[acyl-carrier protein] + H+ + NADPH <=> R-3-hydroxypalmitoyl-[acyl-carrier protein] + NADP+  (cytosol)
   Genes: WP_027084370.1 or WP_027084523.1 or WP_027085612.1 or WP_035121460.1

13. 3-hydroxyacyl-[acyl-carrier-protein] dehydratase (n-C16:0) (3HAD160), EC 4.2.1.59
   R-3-hydroxypalmitoyl-[acyl-carrier protein] => H2O + Trans-Hexadec-2-enoyl-[acyl-carrier protein]  (cytosol)

14. Enoyl-[acyl-carrier-protein] reductase (NADH) (n-C16:0) (EAR160x), EC 1.3.1.9
   H+ + NADH + Trans-Hexadec-2-enoyl-[acyl-carrier protein] => NAD+ + Palmitoyl-ACP (n-C16:0ACP)  (cytosol)

15. 3-oxoacyl-[acyl-carrier-protein] synthase (n-C18:0) (3OAS180), EC 2.3.1.41
   H+ + Malonyl-[acyl-carrier protein] + Palmitoyl-ACP (n-C16:0ACP) => 3-Oxooctadecanoyl-[acyl-carrier protein] + Acyl carrier protein + CO2  (cytosol)
   Genes: WP_027084254.1 or WP_027087213.1 or WP_035119812.1

16. 3-oxoacyl-[acyl-carrier-protein] reductase (n-C18:0) (3OAR180), EC 1.1.1.100
   3-Oxooctadecanoyl-[acyl-carrier protein] + H+ + NADPH <=> (R)-3-Hydroxyoctadecanoyl-[acyl-carrier protein] + NADP+  (cytosol)
   Genes: WP_027084370.1 or WP_027084523.1 or WP_027085612.1 or WP_035121460.1

17. 3-hydroxyacyl-[acyl-carrier-protein] dehydratase (n-C18:0) (3HAD180), EC 4.2.1.61
   (R)-3-Hydroxyoctadecanoyl-[acyl-carrier protein] => H2O + Trans-octadec-2-enoyl-[acyl-carrier protein]  (cytosol)

18. Enoyl-[acyl-carrier-protein] reductase (NADPH) (n-C18:0) (EAR180y), EC 1.3.1.10
   H+ + NADPH + Trans-octadec-2-enoyl-[acyl-carrier protein] => NADP+ + Octadecanoyl-ACP (n-C18:0ACP)  (cytosol)

19. Acyl-[acyl-carrier-protein] synthetase  (n-C14:1) (AACPS2), EC 6.2.1.20
   Acyl carrier protein + ATP + Tetradecenoate (n-C14:1) => AMP + Diphosphate + Cis-tetradec-7-enoyl-[acyl-carrier protein] (n-C14:1)  (cytosol)

20. 3-oxoacyl-[acyl-carrier-protein] synthase (n-C16:1) (3OAS161), EC 2.3.1.41
   H+ + Malonyl-[acyl-carrier protein] + Cis-tetradec-7-enoyl-[acyl-carrier protein] (n-C14:1) => 3-oxo-cis-palm-9-eoyl-[acyl-carrier protein] + Acyl carrier protein + CO2  (cytosol)
   Genes: WP_027084254.1 or WP_027087213.1 or WP_035119812.1

21. 3-oxoacyl-[acyl-carrier-protein] reductase (n-C16:1) (3OAR161), EC 1.1.1.100
   3-oxo-cis-palm-9-eoyl-[acyl-carrier protein] + H+ + NADPH => (R)-3-hydroxy-cis-palm-9-eoyl-[acyl-carrier protein] + NADP+  (cytosol)
   Genes: WP_027084370.1 or WP_027084523.1 or WP_027085612.1 or WP_035121460.1

22. 3-hydroxyacyl-[acyl-carrier-protein] dehydratase (n-C16:1) (3HAD161), EC 4.2.1.61
   (R)-3-hydroxy-cis-palm-9-eoyl-[acyl-carrier protein] => H2O + Trans-3-cis-9-palmitoleoyl-[acyl-carrier protein]  (cytosol)

23. Enoyl-[acyl-carrier-protein] reductase (NADH) (n-C16:1) (EAR161x), EC 1.3.1.9
   H+ + NADH + Trans-3-cis-9-palmitoleoyl-[acyl-carrier protein] => Cis-hexadec-9-enoyl-[acyl-carrier protein] (n-C16:1) + NAD+  (cytosol)

24. 3-oxoacyl-[acyl-carrier-protein] synthase (n-C18:1) (3OAS181), EC 2.3.1.179
   H+ + Cis-hexadec-9-enoyl-[acyl-carrier protein] (n-C16:1) + Malonyl-[acyl-carrier protein] => 3-oxo-cis-vacc-11-enoyl-[acyl-carrier protein] + Acyl carrier protein + CO2  (cytosol)
   Genes: WP_027084254.1 or WP_027087213.1 or WP_035119812.1

25. 3-oxoacyl-[acyl-carrier-protein] reductase (n-C18:1) (3OAR181), EC 1.1.1.100
   3-oxo-cis-vacc-11-enoyl-[acyl-carrier protein] + H+ + NADPH => (R)-3-hydroxy-cis-vacc-11-enoyl-[acyl-carrier protein] + NADP+  (cytosol)
   Genes: WP_027084370.1 or WP_027084523.1 or WP_027085612.1 or WP_035121460.1

26. 3-hydroxyacyl-[acyl-carrier-protein] dehydratase (n-C18:1) (3HAD181), EC 4.2.1.61
   (R)-3-hydroxy-cis-vacc-11-enoyl-[acyl-carrier protein] => H2O + Trans-3-cis-11-vacceoyl-[acyl-carrier protein]  (cytosol)

27. Enoyl-[acyl-carrier-protein] reductase (NADH) (n-C18:1) (EAR181x), EC 1.3.1.9
   H+ + NADH + Trans-3-cis-11-vacceoyl-[acyl-carrier protein] => NAD+ + Cis-octadec-11-enoyl-[acyl-carrier protein] (n-C18:1)  (cytosol)

28. Acyl-[acyl-carrier-protein] synthetase  (n-C16:0) (AACPS3), EC 6.2.1.20
   Acyl carrier protein + ATP + Hexadecanoate (n-C16:0) => AMP + Palmitoyl-ACP (n-C16:0ACP) + Diphosphate  (cytosol)

29. Acyl-[acyl-carrier-protein] synthetase  (n-C16:1) (AACPS4)
   Acyl carrier protein + ATP + Hexadecenoate (n-C16:1) => AMP + Cis-hexadec-9-enoyl-[acyl-carrier protein] (n-C16:1) + Diphosphate  (cytosol)

30. Acyl-[acyl-carrier-protein] synthetase  (n-C18:1) (AACPS5)
   Acyl carrier protein + ATP + Octadecenoate (n-C18:1) => AMP + Cis-octadec-11-enoyl-[acyl-carrier protein] (n-C18:1) + Diphosphate  (cytosol)

31. Acyl-[acyl-carrier-protein] synthetase  (n-C18:0) (AACPS6), EC 6.2.1.20
   Acyl carrier protein + ATP + Octadecanoate (n-C18:0) => AMP + Octadecanoyl-ACP (n-C18:0ACP) + Diphosphate  (cytosol)

32. Acyl-[acyl-carrier-protein] synthetase  (n-C12:0) (AACPS7), EC 6.2.1.
   Acyl carrier protein + ATP + Dodecanoate (n-C12:0) => AMP + Dodecanoyl-ACP (n-C12:0ACP) + Diphosphate  (cytosol)

33. 3-oxoacyl-[acyl-carrier-protein] synthase (n-C14:0) (3OAS140), EC 2.3.1.86
   Dodecanoyl-ACP (n-C12:0ACP) + H+ + Malonyl-[acyl-carrier protein] => 3-Oxotetradecanoyl-[acyl-carrier protein] + Acyl carrier protein + CO2  (cytosol)
   Genes: WP_027084254.1 or WP_027087213.1 or WP_035119812.1

34. 3-oxoacyl-[acyl-carrier-protein] reductase (n-C14:0) (3OAR140), EC 2.3.1.86
   3-Oxotetradecanoyl-[acyl-carrier protein] + H+ + NADPH <=> (R)-3-Hydroxytetradecanoyl-[acyl-carrier protein] + NADP+  (cytosol)
   Genes: WP_027084370.1 or WP_027084523.1 or WP_027085612.1 or WP_035121460.1

35. 3-hydroxyacyl-[acyl-carrier-protein] dehydratase (n-C14:0) (3HAD140), EC 4.2.1.59
   (R)-3-Hydroxytetradecanoyl-[acyl-carrier protein] => H2O + Trans-Tetradec-2-enoyl-[acyl-carrier protein]  (cytosol)

36. Enoyl-[acyl-carrier-protein] reductase (NADH) (n-C14:0) (EAR140x), EC 2.3.1.-
   H+ + NADH + Trans-Tetradec-2-enoyl-[acyl-carrier protein] => Myristoyl-ACP (n-C14:0ACP) + NAD+  (cytosol)

37. Acyl-[acyl-carrier-protein] synthetase  (n-C8:0) (AACPS9), EC 6.2.1.
   Acyl carrier protein + ATP + Octanoate (n-C8:0) => AMP + Octanoyl-ACP (n-C8:0ACP) + Diphosphate  (cytosol)

38. 3-oxoacyl-[acyl-carrier-protein] synthase (n-C10:0) (3OAS100), EC 2.3.1.86
   H+ + Malonyl-[acyl-carrier protein] + Octanoyl-ACP (n-C8:0ACP) => 3-Oxodecanoyl-[acyl-carrier protein] + Acyl carrier protein + CO2  (cytosol)
   Genes: WP_027084254.1 or WP_027087213.1 or WP_035119812.1

39. 3-oxoacyl-[acyl-carrier-protein] reductase (n-C10:0) (3OAR100), EC 2.3.1.86
   3-Oxodecanoyl-[acyl-carrier protein] + H+ + NADPH <=> (R)-3-Hydroxydecanoyl-[acyl-carrier protein] + NADP+  (cytosol)
   Genes: WP_027084370.1 or WP_027084523.1 or WP_027085612.1 or WP_035121460.1

40. 3-hydroxyacyl-[acyl-carrier-protein] dehydratase (n-C10:0) (3HAD100), EC 4.2.1.59
   (R)-3-Hydroxydecanoyl-[acyl-carrier protein] => H2O + Trans-Dec-2-enoyl-[acyl-carrier protein]  (cytosol)

41. Enoyl-[acyl-carrier-protein] reductase (NADH) (n-C10:0) (EAR100x), EC 2.3.1.-
   H+ + NADH + Trans-Dec-2-enoyl-[acyl-carrier protein] => Decanoyl-ACP (n-C10:0ACP) + NAD+  (cytosol)

42. 3-oxoacyl-[acyl-carrier-protein] synthase (n-C12:0) (3OAS120), EC 2.3.1.86
   Decanoyl-ACP (n-C10:0ACP) + H+ + Malonyl-[acyl-carrier protein] => 3-Oxododecanoyl-[acyl-carrier protein] + Acyl carrier protein + CO2  (cytosol)
   Genes: WP_027084254.1 or WP_027087213.1 or WP_035119812.1

43. 3-oxoacyl-[acyl-carrier-protein] reductase (n-C12:0) (3OAR120), EC 2.3.1.86
   3-Oxododecanoyl-[acyl-carrier protein] + H+ + NADPH <=> (R)-3-Hydroxydodecanoyl-[acyl-carrier protein] + NADP+  (cytosol)
   Genes: WP_027084370.1 or WP_027084523.1 or WP_027085612.1 or WP_035121460.1

44. 3-hydroxyacyl-[acyl-carrier-protein] dehydratase (n-C12:0) (3HAD120), EC 4.2.1.59
   (R)-3-Hydroxydodecanoyl-[acyl-carrier protein] => H2O + Trans-Dodec-2-enoyl-[acyl-carrier protein]  (cytosol)

45. Enoyl-[acyl-carrier-protein] reductase (NADH) (n-C12:0) (EAR120x), EC 2.3.1.-
   H+ + NADH + Trans-Dodec-2-enoyl-[acyl-carrier protein] => Dodecanoyl-ACP (n-C12:0ACP) + NAD+  (cytosol)

46. Trans-2-decenoyl-ACP isomerase (T2DECAI)
   Trans-Dec-2-enoyl-[acyl-carrier protein] <=> Cis-dec-3-enoyl-[acyl-carrier protein] (n-C10:1)  (cytosol)

47. 3-oxoacyl-[acyl-carrier-protein] synthase (n-C12:1) (3OAS121), EC 2.3.1.41
   Cis-dec-3-enoyl-[acyl-carrier protein] (n-C10:1) + H+ + Malonyl-[acyl-carrier protein] => 3-oxo-cis-dodec-5-enoyl-[acyl-carrier protein] + Acyl carrier protein + CO2  (cytosol)
   Genes: WP_027084254.1 or WP_027087213.1 or WP_035119812.1

48. 3-oxoacyl-[acyl-carrier-protein] reductase (n-C12:1) (3OAR121), EC 1.1.1.100
   3-oxo-cis-dodec-5-enoyl-[acyl-carrier protein] + H+ + NADPH => (R)-3-hydroxy-cis-dodec-5-enoyl-[acyl-carrier protein] + NADP+  (cytosol)
   Genes: WP_027084370.1 or WP_027084523.1 or WP_027085612.1 or WP_035121460.1

49. 3-hydroxyacyl-[acyl-carrier-protein] dehydratase (n-C12:1) (3HAD121), EC 4.2.1.61
   (R)-3-hydroxy-cis-dodec-5-enoyl-[acyl-carrier protein] => H2O + Trans-3-cis-5-dodecenoyl-[acyl-carrier protein]  (cytosol)

50. Enoyl-[acyl-carrier-protein] reductase (NADH) (n-C12:1) (EAR121x), EC 1.3.1.9
   H+ + NADH + Trans-3-cis-5-dodecenoyl-[acyl-carrier protein] => Cis-dodec-5-enoyl-[acyl-carrier protein] (n-C12:1) + NAD+  (cytosol)

51. 3-oxoacyl-[acyl-carrier-protein] synthase (n-C14:1) (3OAS141), EC 2.3.1.41
   Cis-dodec-5-enoyl-[acyl-carrier protein] (n-C12:1) + H+ + Malonyl-[acyl-carrier protein] => 3-oxo-cis-myristol-7-eoyl-[acyl-carrier protein] + Acyl carrier protein + CO2  (cytosol)
   Genes: WP_027084254.1 or WP_027087213.1 or WP_035119812.1

52. 3-oxoacyl-[acyl-carrier-protein] reductase (n-C14:1) (3OAR141), EC 1.1.1.100
   3-oxo-cis-myristol-7-eoyl-[acyl-carrier protein] + H+ + NADPH => (R)-3-hydroxy-cis-myristol-7-eoyl-[acyl-carrier protein] + NADP+  (cytosol)
   Genes: WP_027084370.1 or WP_027084523.1 or WP_027085612.1 or WP_035121460.1

53. 3-hydroxyacyl-[acyl-carrier-protein] dehydratase (n-C14:1) (3HAD141), EC 4.2.1.61
   (R)-3-hydroxy-cis-myristol-7-eoyl-[acyl-carrier protein] => H2O + Trans-3-cis-7-myristoleoyl-[acyl-carrier protein]  (cytosol)

54. Enoyl-[acyl-carrier-protein] reductase (NADH) (n-C14:1) (EAR141x), EC 1.3.1.9
   H+ + NADH + Trans-3-cis-7-myristoleoyl-[acyl-carrier protein] => NAD+ + Cis-tetradec-7-enoyl-[acyl-carrier protein] (n-C14:1)  (cytosol)

55. D-alanine-D-alanine ligase (reversible) (ALAALAr), EC 6.3.2.4
   2 D-Alanine + ATP <=> ADP + D-Alanyl-D-alanine + H+ + Phosphate  (cytosol)
   Genes: WP_027085875.1

56. UDP-N-acetylmuramoyl-L-alanyl-D-glutamyl-meso-2,6-diaminopimeloyl-D-alanyl-D-alanine synthetase (UGMDDS), EC 6.3.2.10
   D-Alanyl-D-alanine + ATP + UDP-N-acetylmuramoyl-L-alanyl-D-gamma-glutamyl-meso-2,6-diaminopimelate => ADP + H+ + Phosphate + UDP-N-acetylmuramoyl-L-alanyl-D-glutamyl-meso-2,6-diaminopimeloyl-D-alanyl-D-alanine  (cytosol)
   Genes: WP_027088346.1

57. Phospho-N-acetylmuramoyl-pentapeptide-transferase (meso-2,6-diaminopimelate) (PAPPT3), EC 2.7.8.13
   Undecaprenyl phosphate + UDP-N-acetylmuramoyl-L-alanyl-D-glutamyl-meso-2,6-diaminopimeloyl-D-alanyl-D-alanine => Undecaprenyl-diphospho-N-acetylmuramoyl-L-alanyl-D-glutamyl-meso-2,6-diaminopimeloyl-D-alanyl-D-alanine + UMP  (cytosol)
   Genes: WP_027088347.1

58. UDP-N-acetylglucosamine-N-acetylmuramyl-(pentapeptide)pyrophosphoryl-undecaprenol N-acetylglucosamine transferase (UAGPT3), EC 2.4.1.227
   UDP-N-acetyl-D-glucosamine + Undecaprenyl-diphospho-N-acetylmuramoyl-L-alanyl-D-glutamyl-meso-2,6-diaminopimeloyl-D-alanyl-D-alanine => H+ + Undecaprenyl-diphospho-N-acetylmuramoyl-(N-acetylglucosamine)-L-ala-D-glu-meso-2,6-diaminopimeloyl-D-ala-D-ala + UDP  (cytosol)
   Genes: WP_027086188.1 or WP_027087590.1

59. PBP substrate translocator (UAAGMDt)
   Undecaprenyl-diphospho-N-acetylmuramoyl-(N-acetylglucosamine)-L-ala-D-glu-meso-2,6-diaminopimeloyl-D-ala-D-ala [cytosol] <=> Undecaprenyl-diphospho-N-acetylmuramoyl-(N-acetylglucosamine)-L-ala-D-glu-meso-2,6-diaminopimeloyl-D-ala-D-ala [extracellular space]

60. Murein polymerizing transglycosylase 2 (three linked units) (MPTG2ex)
   Two linked disacharide pentapeptide murein units (uncrosslinked, middle of chain) + Undecaprenyl-diphospho-N-acetylmuramoyl-(N-acetylglucosamine)-L-ala-D-glu-meso-2,6-diaminopimeloyl-D-ala-D-ala => H+ + Three linked disacharide pentapeptide murein units (uncrosslinked, middle of chain) + Undecaprenyl diphosphate  (extracellular space)
   Genes: WP_027084809.1

61. Murein crosslinking transpeptidase 1A:(A2pm->D-ala) (periplasm) (MCTP2Aex)
   Three linked disacharide pentapeptide murein units (uncrosslinked, middle of chain) => 2 D-Alanine + Three disacharide linked murein units (pentapeptide crosslinked tetrapeptide (A2pm->D-ala) tetrapeptide corsslinked tetrapeptide (A2pm->D-ala)) (middle of chain)  (extracellular space)
   Genes: WP_027084809.1

62. Murein D,D-carboxypeptidase (murein5px4px4p) (periplasm) (MDDCP2ex), EC 3.4.16.4
   H2O + Three disacharide linked murein units (pentapeptide crosslinked tetrapeptide (A2pm->D-ala) tetrapeptide corsslinked tetrapeptide (A2pm->D-ala)) (middle of chain) => D-Alanine + Three disacharide linked murein units (tetrapeptide crosslinked tetrapeptide (A2pm->D-ala) & tetrapeptide corsslinked tetrapeptide (A2pm->D-ala)) (middle of chain)  (extracellular space)
   Genes: WP_084760942.1

63. Murein polymerizing transglycosylase (MPTGex)
   2 Undecaprenyl-diphospho-N-acetylmuramoyl-(N-acetylglucosamine)-L-ala-D-glu-meso-2,6-diaminopimeloyl-D-ala-D-ala => 2 H+ + Two linked disacharide pentapeptide murein units (uncrosslinked, middle of chain) + 2 Undecaprenyl diphosphate  (extracellular space)
   Genes: WP_027084809.1

64. Murein crosslinking transpeptidase 1A:(A2pm->D-ala) (periplasm) (MCTP1Aex)
   Two linked disacharide pentapeptide murein units (uncrosslinked, middle of chain) => D-Alanine + Two disacharide linked murein units, pentapeptide crosslinked tetrapeptide (A2pm->D-ala) (middle of chain)  (extracellular space)
   Genes: WP_027084809.1

65. Murein D,D-carboxypeptidase (murein5px4p) (periplasm) (MDDCP1ex), EC 3.4.16.4
   H2O + Two disacharide linked murein units, pentapeptide crosslinked tetrapeptide (A2pm->D-ala) (middle of chain) => D-Alanine + Two disacharide linked murein units, tetrapeptide corsslinked tetrapeptide (A2pm->D-ala) (middle of chain)  (extracellular space)
   Genes: WP_084760942.1

66. Murein crosslinking transpeptidase 1B:(A2pm->A2pm) (periplasm) (MCTP1Bex)
   Two linked disacharide pentapeptide murein units (uncrosslinked, middle of chain) => D-Alanyl-D-alanine + Two disacharide linked murein units, pentapeptide corsslinked tripeptide (A2pm->A2pm) (middle of chain)  (extracellular space)
   Genes: WP_027084809.1

67. Murein D,D-carboxypeptidase (murein5p5p) (periplasm) (MDDCP3ex), EC 3.4.16.4
   H2O + Two linked disacharide pentapeptide murein units (uncrosslinked, middle of chain) => D-Alanine + Two linked disacharide pentapeptide and tetrapeptide murein units (uncrosslinked, middle of chain)  (extracellular space)
   Genes: WP_084760942.1

68. Murein D,D-carboxypeptidase (murein5p4p) (periplasm) (MDDCP4ex), EC 3.4.16.4
   H2O + Two linked disacharide pentapeptide and tetrapeptide murein units (uncrosslinked, middle of chain) => D-Alanine + Two linked disacharide tetrapeptide murein units (uncrosslinked, middle of chain)  (extracellular space)
   Genes: WP_084760942.1

69. Fatty-acid-CoA thioesterase (hexanoate) (FACOAE60)
   H2O + Hexanoyl-CoA (n-C6:0CoA) => CoA + H+ + Hexanoate (n-C6:0)  (cytosol)

70. Fatty-acid-CoA ligase (dodecanoate transport via vectoral Co-A coupling) (FACOAL120t2pp)
   ATP [cytosol] + CoA [cytosol] + Dodecanoate (n-C12:0) [periplasm] + H+ [periplasm] => AMP [cytosol] + Dodecanoyl-CoA (n-C12:0CoA) [cytosol] + H+ [cytosol] + Diphosphate [cytosol]
   Genes: WP_027086225.1

71. Fatty-acid-CoA thioesterase (dodecanoate) (FACOAE120), EC 3.1.2.2
   Dodecanoyl-CoA (n-C12:0CoA) + H2O => CoA + Dodecanoate (n-C12:0) + H+  (cytosol)

72. Fatty-acid-CoA ligase (tetradecanoate transport via vectoral Co-A coupling) (FACOAL140t2pp)
   ATP [cytosol] + CoA [cytosol] + H+ [periplasm] + Tetradecanoate (n-C14:0) [periplasm] => AMP [cytosol] + H+ [cytosol] + Diphosphate [cytosol] + Tetradecanoyl-CoA (n-C14:0CoA) [cytosol]
   Genes: WP_027086225.1

73. Fatty-acid-CoA thioesterase (tetradecanoate) (FACOAE140), EC 3.1.2.2
   H2O + Tetradecanoyl-CoA (n-C14:0CoA) => CoA + H+ + Tetradecanoate (n-C14:0)  (cytosol)
   Genes: WP_027084765.1

74. Fatty-acid-CoA ligase (tetradecenoate transport via vectoral Co-A coupling) (FACOAL141t2pp)
   ATP [cytosol] + CoA [cytosol] + H+ [periplasm] + Tetradecenoate (n-C14:1) [periplasm] => AMP [cytosol] + H+ [cytosol] + Diphosphate [cytosol] + Tetradecenoyl-CoA (n-C14:1CoA) [cytosol]
   Genes: WP_027086225.1

75. Fatty-acid-CoA thioesterase (tetradecenoate) (FACOAE141)
   H2O + Tetradecenoyl-CoA (n-C14:1CoA) => CoA + H+ + Tetradecenoate (n-C14:1)  (cytosol)

76. Fatty-acid-CoA ligase (hexadecanoate transport via vectoral Co-A coupling) (FACOAL160t2pp)
   ATP [cytosol] + CoA [cytosol] + H+ [periplasm] + Hexadecanoate (n-C16:0) [periplasm] => AMP [cytosol] + H+ [cytosol] + Palmitoyl-CoA (n-C16:0CoA) [cytosol] + Diphosphate [cytosol]
   Genes: WP_027086225.1

77. Fatty-acid-CoA thioesterase (hexadecanoate) (FACOAE160), EC 3.1.2.22
   H2O + Palmitoyl-CoA (n-C16:0CoA) => CoA + H+ + Hexadecanoate (n-C16:0)  (cytosol)
   Genes: WP_027084765.1

78. Fatty-acid-CoA ligase (hexadecenoate transport via vectoral Co-A coupling) (FACOAL161t2pp)
   ATP [cytosol] + CoA [cytosol] + H+ [periplasm] + Hexadecenoate (n-C16:1) [periplasm] => AMP [cytosol] + H+ [cytosol] + Hexadecenoyl-CoA (n-C16:1CoA) [cytosol] + Diphosphate [cytosol]
   Genes: WP_027086225.1

79. Fatty-acid-CoA thioesterase (hexadecenoate) (FACOAE161)
   H2O + Hexadecenoyl-CoA (n-C16:1CoA) => CoA + H+ + Hexadecenoate (n-C16:1)  (cytosol)
   Genes: WP_027084765.1

80. Fatty-acid-CoA ligase (octadecanoate transport via vectoral Co-A coupling) (FACOAL180t2pp)
   ATP [cytosol] + CoA [cytosol] + H+ [periplasm] + Octadecanoate (n-C18:0) [periplasm] => AMP [cytosol] + H+ [cytosol] + Diphosphate [cytosol] + Stearoyl-CoA (n-C18:0CoA) [cytosol]
   Genes: WP_027086225.1

81. Fatty-acid-CoA thioesterase (octadecanoate) (FACOAE180), EC 3.1.2.2
   H2O + Stearoyl-CoA (n-C18:0CoA) => CoA + H+ + Octadecanoate (n-C18:0)  (cytosol)

82. Fatty-acid-CoA ligase (octadecenoate transport via vectoral Co-A coupling) (FACOAL181t2pp)
   ATP [cytosol] + CoA [cytosol] + H+ [periplasm] + Octadecenoate (n-C18:1) [periplasm] => AMP [cytosol] + H+ [cytosol] + Octadecenoyl-CoA (n-C18:1CoA) [cytosol] + Diphosphate [cytosol]
   Genes: WP_027086225.1

83. Fatty-acid-CoA thioesterase (octadecenoate) (FACOAE181)
   H2O + Octadecenoyl-CoA (n-C18:1CoA) => CoA + H+ + Octadecenoate (n-C18:1)  (cytosol)

84. Fatty-acid-CoA ligase (octanoate transport via vectoral Co-A coupling) (FACOAL80t2pp)
   ATP [cytosol] + CoA [cytosol] + H+ [periplasm] + Octanoate (n-C8:0) [periplasm] => AMP [cytosol] + H+ [cytosol] + Octanoyl-CoA (n-C8:0CoA) [cytosol] + Diphosphate [cytosol]
   Genes: WP_027086225.1

85. Fatty-acid-CoA thioesterase (octanoate) (FACOAE80)
   H2O + Octanoyl-CoA (n-C8:0CoA) => CoA + H+ + Octanoate (n-C8:0)  (cytosol)

86. Glucosamine-1-phosphate N-acetyltransferase (G1PACT), EC 2.3.1.157
   Acetyl-CoA + D-Glucosamine 1-phosphate => N-Acetyl-D-glucosamine 1-phosphate + CoA + H+  (cytosol)
   Genes: WP_027086717.1 or WP_027087257.1 or WP_084760436.1

87. UDP-N-acetylglucosamine diphosphorylase (UAGDP), EC 2.7.7.23
   N-Acetyl-D-glucosamine 1-phosphate + H+ + UTP => Diphosphate + UDP-N-acetyl-D-glucosamine  (cytosol)
   Genes: WP_027086717.1 or WP_027087257.1 or WP_084760436.1

88. UDP-N-acetylglucosamine 1-carboxyvinyltransferase (UAGCVT), EC 2.5.1.7
   Phosphoenolpyruvate + UDP-N-acetyl-D-glucosamine => Phosphate + UDP-N-acetyl-3-O-(1-carboxyvinyl)-D-glucosamine  (cytosol)
   Genes: WP_027086371.1 or WP_027087166.1 or WP_027088351.1

89. UDP-N-acetylenolpyruvoylglucosamine reductase (UAPGR), EC 1.3.1.98
   H+ + NADPH + UDP-N-acetyl-3-O-(1-carboxyvinyl)-D-glucosamine => NADP+ + UDP-N-acetylmuramate  (cytosol)
   Genes: WP_027088350.1

90. UDP-N-acetylmuramoyl-L-alanine synthetase (UAMAS), EC 6.3.2.8
   L-Alanine + ATP + UDP-N-acetylmuramate => ADP + H+ + Phosphate + UDP-N-acetylmuramoyl-L-alanine  (cytosol)
   Genes: WP_035119383.1

91. UDP-N-acetylmuramoyl-L-alanyl-D-glutamate synthetase (UAMAGS), EC 6.3.2.9
   ATP + D-Glutamate + UDP-N-acetylmuramoyl-L-alanine => ADP + H+ + Phosphate + UDP-N-acetylmuramoyl-L-alanyl-D-glutamate  (cytosol)
   Genes: WP_027088348.1

92. UDP-N-acetylmuramoyl-L-alanyl-D-glutamyl-meso-2,6-diaminopimelate synthetase (UAAGDS), EC 6.3.2.13
   Meso-2,6-Diaminoheptanedioate + ATP + UDP-N-acetylmuramoyl-L-alanyl-D-glutamate => ADP + H+ + Phosphate + UDP-N-acetylmuramoyl-L-alanyl-D-gamma-glutamyl-meso-2,6-diaminopimelate  (cytosol)
   Genes: WP_035121742.1

93. Alpha-D-glucose cytidylyltransferase (G1PCTYT), EC 2.7.7.33
   CTP + D-Glucose 1-phosphate + H+ <=> Diphosphate + CDP-glucose  (cytosol)
   Genes: WP_027086392.1

94. CDP glucose 4 6 dehydratase (CDPGLC46DH), EC 4.2.1.45
   CDP-glucose => H2O + CDP-4-dehydro-6-deoxy-D-glucose  (cytosol)

95. CDP 4 dehydro 6 deoxyglucose reductase (CDP4D6DGLCRx)
   H+ + NADH + CDP-4-dehydro-6-deoxy-D-glucose => H2O + NAD+ + CDP-4-dehydro-3-6-dideoxy-D-glucose  (cytosol)

96. CDP abequose synthase (CDPABEQS)
   H+ + NADH + CDP-4-dehydro-3-6-dideoxy-D-glucose => NAD+ + CDP-abequose  (cytosol)

97. Abequosyl transferase (UDCPAT)
   CDP-abequose + Undecaprenyl diphosphate galactose-rhamnose-mannose => CDP + H+ + Undecaprenyl diphosphate galactose-rhamnose-mannose-abequose  (cytosol)

98. O-antigen Acetyl-Transferase (OACT)
   Acetyl-CoA + Undecaprenyl diphosphate galactose-rhamnose-mannose-abequose => CoA + Undecaprenyl diphosphate galactose-rhamnose-mannose-abequose-acetyl  (cytosol)

99. Glucose-1-phosphate thymidylyltransferase (G1PTT), EC 2.7.7.24
   DTTP + D-Glucose 1-phosphate + H+ => DTDPglucose + Diphosphate  (cytosol)
   Genes: WP_027086392.1 or WP_027087626.1 or WP_027087878.1

100. DTDPglucose 4,6-dehydratase (TDPGDH), EC 4.2.1.46
   DTDPglucose => DTDP-4-dehydro-6-deoxy-D-glucose + H2O  (cytosol)
   Genes: WP_027087191.1 or WP_027087217.1 or WP_027087619.1 or WP_035119441.1 or WP_084760755.1

101. DTDP-4-dehydrorhamnose 3,5-epimerase (TDPDRE), EC 5.1.3.13
   DTDP-4-dehydro-6-deoxy-D-glucose => DTDP-4-dehydro-6-deoxy-L-mannose  (cytosol)
   Genes: WP_027087618.1

102. DTDP-4-dehydrorhamnose reductase (TDPDRR), EC 1.1.1.133
   DTDP-4-dehydro-6-deoxy-L-mannose + H+ + NADPH => DTDP-L-rhamnose + NADP+  (cytosol)
   Genes: WP_027087218.1

103. Rhamnosyl transferase (UDCPRT)
   DTDP-L-rhamnose + Undecaprenyl diphosphate galactose => DTDP + H+ + Undecaprenyl diphosphate galactose-rhamnose  (cytosol)

104. Mannosyl transferase (UDCPMT)
   GDP-D-mannose + Undecaprenyl diphosphate galactose-rhamnose => GDP + H+ + Undecaprenyl diphosphate galactose-rhamnose-mannose  (cytosol)

105. UTP-glucose-1-phosphate uridylyltransferase (irreversible) (GALUi), EC 2.7.7.9
   D-Glucose 1-phosphate + H+ + UTP => Diphosphate + UDPglucose  (cytosol)
   Genes: WP_027087304.1 or WP_027087602.1 or WP_027088152.1

106. UDPglucose 6-dehydrogenase (UDPGD), EC 1.1.1.22
   H2O + 2 NAD+ + UDPglucose => 3 H+ + 2 NADH + UDP-D-glucuronate  (cytosol)
   Genes: WP_027085992.1 or WP_027088153.1

107. Glutamine-fructose-6-phosphate transaminase (GF6PTA), EC 2.6.1.16
   D-Fructose 6-phosphate + L-Glutamine => D-Glucosamine 6-phosphate + L-Glutamate  (cytosol)
   Genes: WP_027087422.1

108. Phosphoglucosamine mutase (PGAMT), EC 5.4.2.10
   D-Glucosamine 1-phosphate <=> D-Glucosamine 6-phosphate  (cytosol)
   Genes: WP_027087421.1

109. Glutamate racemase (GLUR), EC 5.1.1.3
   D-Glutamate <=> L-Glutamate  (cytosol)
   Genes: WP_027088087.1 or WP_035119937.1

110. Murein D,D-carboxypeptidase (murein5p3p) (periplasm) (MDDCP5ex), EC 3.4.16.4
   H2O + Two linked disacharide pentapeptide and tripeptide murein units (uncrosslinked, middle of chain) => D-Alanine + Two linked disacharide tetrapeptide and tripeptide murein units (uncrosslinked, middle of chain)  (extracellular space)
   Genes: WP_084760942.1

111. Undecaprenyl-diphosphatase (UDCPDP)
   H2O + Undecaprenyl diphosphate => H+ + Phosphate + Undecaprenyl phosphate  (cytosol)
   Genes: WP_035120217.1

112. Undecaprenol-phosphate galactosephosphotransferase (UDCPGT)
   2 H+ + Undecaprenyl phosphate + UDPgalactose => UMP + Undecaprenyl diphosphate galactose  (cytosol)

113. GDP-mannose phyrophosphatase (GDPMNP), EC 3.6.1.21
   GDP-D-mannose + H2O => GMP + 2 H+ + D-Mannose 1-phosphate  (cytosol)

114. Mannose-1-phosphate guanylyltransferase (GDP) (MAN1PT2), EC 2.7.7.22
   GDP + H+ + D-Mannose 1-phosphate => GDP-D-mannose + Phosphate  (cytosol)
   Genes: WP_027085691.1 or WP_027087816.1 or WP_035119650.1